OGLUM03G41640 targets (part 5 of 7)
Oryza glumaepatula, PlantRegMap

Method: promoter scan with the factor's binding motif, no further support

Genes with the motif in their promoter, continued:
OGLUM06G10930, OGLUM06G10940, OGLUM06G10950, OGLUM06G10960, OGLUM06G10970, OGLUM06G10990, OGLUM06G11000, OGLUM06G11040, OGLUM06G11050, OGLUM06G11080, OGLUM06G11110, OGLUM06G11120, OGLUM06G11140, OGLUM06G11150, OGLUM06G11180, OGLUM06G11220, OGLUM06G11230, OGLUM06G11280, OGLUM06G11290, OGLUM06G11380, OGLUM06G11390, OGLUM06G11400, OGLUM06G11410, OGLUM06G11430, OGLUM06G11460,
OGLUM06G11540, OGLUM06G11680, OGLUM06G11740, OGLUM06G11750, OGLUM06G11760, OGLUM06G11790, OGLUM06G11840, OGLUM06G11850, OGLUM06G11860, OGLUM06G11890, OGLUM06G11910, OGLUM06G11920, OGLUM06G11930, OGLUM06G11950, OGLUM06G11960, OGLUM06G11970, OGLUM06G12000, OGLUM06G12010, OGLUM06G12040, OGLUM06G12190, OGLUM06G12230, OGLUM06G12280, OGLUM06G12290, OGLUM06G12360, OGLUM06G12440,
OGLUM06G12450, OGLUM06G12520, OGLUM06G12540, OGLUM06G12610, OGLUM06G12640, OGLUM06G12650, OGLUM06G12670, OGLUM06G12720, OGLUM06G12780, OGLUM06G12790, OGLUM06G12870, OGLUM06G12880, OGLUM06G12890, OGLUM06G12930, OGLUM06G12980, OGLUM06G13030, OGLUM06G13080, OGLUM06G13090, OGLUM06G13120, OGLUM06G13140, OGLUM06G13230, OGLUM06G13240, OGLUM06G13310, OGLUM06G13420, OGLUM06G13530,
OGLUM06G13540, OGLUM06G13570, OGLUM06G13580, OGLUM06G13610, OGLUM06G13630, OGLUM06G13640, OGLUM06G13660, OGLUM06G13700, OGLUM06G13720, OGLUM06G13730, OGLUM06G13780, OGLUM06G13810, OGLUM06G13830, OGLUM06G13910, OGLUM06G13930, OGLUM06G13940, OGLUM06G13980, OGLUM06G13990, OGLUM06G14010, OGLUM06G14020, OGLUM06G14050, OGLUM06G14060, OGLUM06G14080, OGLUM06G14140, OGLUM06G14150,
OGLUM06G14160, OGLUM06G14180, OGLUM06G14210, OGLUM06G14220, OGLUM06G14240, OGLUM06G14290, OGLUM06G14300, OGLUM06G14310, OGLUM06G14320, OGLUM06G14380, OGLUM06G14410, OGLUM06G14420, OGLUM06G14470, OGLUM06G14540, OGLUM06G14560, OGLUM06G14570, OGLUM06G14650, OGLUM06G14700, OGLUM06G14750, OGLUM06G14770, OGLUM06G14780, OGLUM06G14810, OGLUM06G14820, OGLUM06G14920, OGLUM06G14930,
OGLUM06G14940, OGLUM06G14980, OGLUM06G14990, OGLUM06G15000, OGLUM06G15140, OGLUM06G15210, OGLUM06G15240, OGLUM06G15250, OGLUM06G15290, OGLUM06G15340, OGLUM06G15350, OGLUM06G15420, OGLUM06G15430, OGLUM06G15440, OGLUM06G15470, OGLUM06G15480, OGLUM06G15520, OGLUM06G15560, OGLUM06G15580, OGLUM06G15590, OGLUM06G15620, OGLUM06G15680, OGLUM06G15730, OGLUM06G15760, OGLUM06G15770,
OGLUM06G15810, OGLUM06G15830, OGLUM06G15900, OGLUM06G15910, OGLUM06G15920, OGLUM06G16080, OGLUM06G16090, OGLUM06G16130, OGLUM06G16140, OGLUM06G16150, OGLUM06G16170, OGLUM06G16210, OGLUM06G16230, OGLUM06G16260, OGLUM06G16290, OGLUM06G16300, OGLUM06G16340, OGLUM06G16370, OGLUM06G16390, OGLUM06G16420, OGLUM06G16470, OGLUM06G16480, OGLUM06G16570, OGLUM06G16590, OGLUM06G16660,
OGLUM06G16700, OGLUM06G16740, OGLUM06G16760, OGLUM06G16770, OGLUM06G16810, OGLUM06G16820, OGLUM06G16840, OGLUM06G16860, OGLUM06G16910, OGLUM06G16960, OGLUM06G17040, OGLUM06G17110, OGLUM06G17130, OGLUM06G17140, OGLUM06G17160, OGLUM06G17180, OGLUM06G17230, OGLUM06G17250, OGLUM06G17270, OGLUM06G17280, OGLUM06G17290, OGLUM06G17300, OGLUM06G17330, OGLUM06G17350, OGLUM06G17360,
OGLUM06G17370, OGLUM06G17430, OGLUM06G17480, OGLUM06G17490, OGLUM06G17550, OGLUM06G17590, OGLUM06G17650, OGLUM06G17690, OGLUM06G17750, OGLUM06G17770, OGLUM06G17810, OGLUM06G17840, OGLUM06G17850, OGLUM06G17880, OGLUM06G17900, OGLUM06G17910, OGLUM06G17940, OGLUM06G17950, OGLUM06G17960, OGLUM06G18010, OGLUM06G18040, OGLUM06G18050, OGLUM06G18100, OGLUM06G18200, OGLUM06G18240,
OGLUM06G18270, OGLUM06G18280, OGLUM06G18290, OGLUM06G18300, OGLUM06G18320, OGLUM06G18410, OGLUM06G18430, OGLUM06G18440, OGLUM06G18470, OGLUM06G18490, OGLUM06G18510, OGLUM06G18520, OGLUM06G18530, OGLUM06G18540, OGLUM06G18550, OGLUM06G18560, OGLUM06G18570, OGLUM06G18640, OGLUM06G18690, OGLUM06G18720, OGLUM06G18730, OGLUM06G18740, OGLUM06G18830, OGLUM06G18880, OGLUM06G18940,
OGLUM06G18950, OGLUM06G18960, OGLUM06G18970, OGLUM06G19030, OGLUM06G19040, OGLUM06G19060, OGLUM06G19120, OGLUM06G19130, OGLUM06G19150, OGLUM06G19220, OGLUM06G19250, OGLUM06G19270, OGLUM06G19280, OGLUM06G19290, OGLUM06G19330, OGLUM06G19340, OGLUM06G19350, OGLUM06G19360, OGLUM06G19380, OGLUM06G19400, OGLUM06G19420, OGLUM06G19450, OGLUM06G19480, OGLUM06G19530, OGLUM06G19570,
OGLUM06G19610, OGLUM06G19620, OGLUM06G19630, OGLUM06G19730, OGLUM06G19740, OGLUM06G19760, OGLUM06G19770, OGLUM06G19850, OGLUM06G19870, OGLUM06G19900, OGLUM06G19910, OGLUM06G19920, OGLUM06G19980, OGLUM06G20010, OGLUM06G20080, OGLUM06G20100, OGLUM06G20120, OGLUM06G20130, OGLUM06G20140, OGLUM06G20160, OGLUM06G20170, OGLUM06G20210, OGLUM06G20280, OGLUM06G20300, OGLUM06G20330,
OGLUM06G20350, OGLUM06G20360, OGLUM06G20390, OGLUM06G20400, OGLUM06G20420, OGLUM06G20440, OGLUM06G20450, OGLUM06G20460, OGLUM06G20470, OGLUM06G20570, OGLUM06G20610, OGLUM06G20660, OGLUM06G20670, OGLUM06G20700, OGLUM06G20710, OGLUM06G20730, OGLUM06G20780, OGLUM06G20810, OGLUM06G20820, OGLUM06G20870, OGLUM06G20880, OGLUM06G20970, OGLUM06G21010, OGLUM06G21040, OGLUM06G21060,
OGLUM06G21070, OGLUM06G21080, OGLUM06G21090, OGLUM06G21130, OGLUM06G21170, OGLUM06G21180, OGLUM06G21220, OGLUM06G21230, OGLUM06G21260, OGLUM06G21330, OGLUM06G21360, OGLUM06G21370, OGLUM06G21380, OGLUM06G21410, OGLUM06G21420, OGLUM06G21470, OGLUM06G21490, OGLUM06G21500, OGLUM06G21510, OGLUM06G21550, OGLUM06G21610, OGLUM06G21620, OGLUM06G21650, OGLUM06G21670, OGLUM06G21750,
OGLUM06G21760, OGLUM06G21790, OGLUM06G21830, OGLUM06G21870, OGLUM06G21980, OGLUM06G22030, OGLUM06G22040, OGLUM06G22060, OGLUM06G22070, OGLUM06G22080, OGLUM06G22110, OGLUM06G22120, OGLUM06G22150, OGLUM06G22170, OGLUM06G22220, OGLUM06G22230, OGLUM06G22260, OGLUM06G22290, OGLUM06G22310, OGLUM06G22320, OGLUM06G22340, OGLUM06G22360, OGLUM06G22390, OGLUM06G22400, OGLUM06G22430,
OGLUM06G22480, OGLUM06G22500, OGLUM06G22510, OGLUM06G22520, OGLUM06G22530, OGLUM06G22550, OGLUM06G22560, OGLUM06G22570, OGLUM06G22590, OGLUM06G22600, OGLUM06G22620, OGLUM06G22640, OGLUM06G22650, OGLUM06G22660, OGLUM06G22690, OGLUM06G22790, OGLUM06G22800, OGLUM06G22810, OGLUM06G22900, OGLUM06G22910, OGLUM06G22940, OGLUM06G22970, OGLUM06G23020, OGLUM06G23030, OGLUM06G23040,
OGLUM06G23050, OGLUM06G23070, OGLUM06G23080, OGLUM06G23090, OGLUM06G23120, OGLUM06G23150, OGLUM06G23180, OGLUM06G23190, OGLUM06G23220, OGLUM06G23230, OGLUM06G23240, OGLUM06G23250, OGLUM06G23290, OGLUM06G23320, OGLUM06G23330, OGLUM06G23370, OGLUM06G23400, OGLUM06G23440, OGLUM06G23510, OGLUM06G23530, OGLUM06G23590, OGLUM06G23640, OGLUM06G23650, OGLUM06G23700, OGLUM06G23720,
OGLUM06G23730, OGLUM06G23750, OGLUM06G23780, OGLUM06G23800, OGLUM06G23810, OGLUM06G23850, OGLUM06G23860, OGLUM06G23870, OGLUM06G23920, OGLUM06G23930, OGLUM06G23950, OGLUM06G23980, OGLUM06G24000, OGLUM06G24010, OGLUM06G24020, OGLUM06G24040, OGLUM06G24050, OGLUM06G24060, OGLUM06G24080, OGLUM06G24090, OGLUM06G24110, OGLUM06G24160, OGLUM06G24180, OGLUM06G24210, OGLUM06G24240,
OGLUM06G24260, OGLUM06G24300, OGLUM06G24320, OGLUM06G24330, OGLUM06G24340, OGLUM06G24430, OGLUM06G24460, OGLUM06G24500, OGLUM06G24510, OGLUM06G24540, OGLUM06G24560, OGLUM06G24570, OGLUM06G24590, OGLUM06G24600, OGLUM06G24610, OGLUM06G24620, OGLUM06G24630, OGLUM06G24670, OGLUM06G24700, OGLUM06G24710, OGLUM06G24760, OGLUM06G24770, OGLUM06G24780, OGLUM06G24810, OGLUM06G24820,
OGLUM06G24830, OGLUM06G24840, OGLUM06G24850, OGLUM06G24870, OGLUM06G24910, OGLUM06G24940, OGLUM06G25040, OGLUM06G25070, OGLUM06G25100, OGLUM06G25120, OGLUM06G25130, OGLUM06G25140, OGLUM06G25150, OGLUM06G25160, OGLUM06G25180, OGLUM06G25200, OGLUM06G25220, OGLUM06G25240, OGLUM06G25270, OGLUM06G25280, OGLUM06G25290, OGLUM06G25300, OGLUM06G25310, OGLUM06G25340, OGLUM06G25380,
OGLUM06G25390, OGLUM06G25400, OGLUM06G25430, OGLUM06G25470, OGLUM06G25490, OGLUM06G25500, OGLUM06G25520, OGLUM06G25540, OGLUM06G25580, OGLUM06G25600, OGLUM06G25620, OGLUM06G25630, OGLUM06G25640, OGLUM06G25660, OGLUM06G25700, OGLUM06G25730, OGLUM06G25770, OGLUM06G25790, OGLUM06G25800, OGLUM06G25820, OGLUM06G25830, OGLUM06G25940, OGLUM06G25980, OGLUM06G26010, OGLUM06G26020,
OGLUM06G26040, OGLUM06G26060, OGLUM06G26070, OGLUM06G26090, OGLUM06G26100, OGLUM06G26120, OGLUM06G26130, OGLUM06G26140, OGLUM06G26170, OGLUM06G26210, OGLUM06G26220, OGLUM06G26230, OGLUM06G26250, OGLUM06G26260, OGLUM06G26300, OGLUM06G26330, OGLUM06G26340, OGLUM06G26370, OGLUM06G26400, OGLUM06G26510, OGLUM06G26520, OGLUM06G26530, OGLUM06G26540, OGLUM06G26580, OGLUM06G26590,
OGLUM06G26630, OGLUM06G26640, OGLUM06G26650, OGLUM06G26710, OGLUM06G26790, OGLUM06G26800, OGLUM06G26810, OGLUM06G26830, OGLUM06G26870, OGLUM06G26880, OGLUM06G26890, OGLUM06G26900, OGLUM06G26910, OGLUM06G26950, OGLUM06G26960, OGLUM06G26980, OGLUM06G27090, OGLUM06G27120, OGLUM06G27130, OGLUM06G27140, OGLUM06G27170, OGLUM06G27180, OGLUM06G27200, OGLUM06G27230, OGLUM06G27250,
OGLUM06G27350, OGLUM06G27370, OGLUM06G27380, OGLUM06G27400, OGLUM06G27410, OGLUM06G27420, OGLUM06G27440, OGLUM06G27470, OGLUM06G27490, OGLUM06G27500, OGLUM06G27540, OGLUM06G27560, OGLUM06G27600, OGLUM06G27610, OGLUM06G27640, OGLUM06G27670, OGLUM06G27690, OGLUM06G27700, OGLUM06G27730, OGLUM06G27740, OGLUM06G27750, OGLUM06G27760, OGLUM06G27770, OGLUM06G27820, OGLUM06G27840,
OGLUM06G27860, OGLUM06G27870, OGLUM06G27920, OGLUM06G27980, OGLUM06G28000, OGLUM06G28010, OGLUM06G28040, OGLUM06G28080, OGLUM06G28110, OGLUM06G28140, OGLUM06G28160, OGLUM06G28180, OGLUM06G28230, OGLUM06G28240, OGLUM06G28260, OGLUM06G28290, OGLUM06G28320, OGLUM06G28330, OGLUM06G28370, OGLUM06G28380, OGLUM06G28390, OGLUM06G28400, OGLUM06G28420, OGLUM06G28440, OGLUM06G28450,
OGLUM06G28470, OGLUM06G28540, OGLUM06G28550, OGLUM06G28560, OGLUM06G28570, OGLUM06G28590, OGLUM06G28600, OGLUM06G28620, OGLUM06G28670, OGLUM06G28680, OGLUM06G28700, OGLUM06G28730, OGLUM06G28740, OGLUM06G28790, OGLUM06G28810, OGLUM06G28840, OGLUM06G28850, OGLUM06G28860, OGLUM06G28870, OGLUM06G28890, OGLUM06G28920, OGLUM06G28930, OGLUM06G28950, OGLUM06G28960, OGLUM06G28970,
OGLUM06G29010, OGLUM06G29030, OGLUM06G29090, OGLUM06G29100, OGLUM06G29110, OGLUM06G29130, OGLUM06G29160, OGLUM06G29190, OGLUM06G29200, OGLUM06G29210, OGLUM06G29230, OGLUM06G29270, OGLUM06G29290, OGLUM06G29300, OGLUM06G29320, OGLUM06G29330, OGLUM06G29340, OGLUM06G29370, OGLUM06G29410, OGLUM06G29420, OGLUM06G29440, OGLUM06G29470, OGLUM06G29500, OGLUM06G29530, OGLUM06G29540,
OGLUM06G29560, OGLUM06G29610, OGLUM06G29620, OGLUM06G29630, OGLUM06G29680, OGLUM06G29690, OGLUM06G29720, OGLUM06G29740, OGLUM06G29770, OGLUM06G29780, OGLUM06G29800, OGLUM07G00020, OGLUM07G00100, OGLUM07G00120, OGLUM07G00130, OGLUM07G00140, OGLUM07G00160, OGLUM07G00170, OGLUM07G00210, OGLUM07G00220, OGLUM07G00260, OGLUM07G00280, OGLUM07G00310, OGLUM07G00330, OGLUM07G00350,
OGLUM07G00380, OGLUM07G00410, OGLUM07G00430, OGLUM07G00460, OGLUM07G00550, OGLUM07G00570, OGLUM07G00600, OGLUM07G00620, OGLUM07G00680, OGLUM07G00770, OGLUM07G00830, OGLUM07G00850, OGLUM07G00860, OGLUM07G00890, OGLUM07G00900, OGLUM07G00910, OGLUM07G00930, OGLUM07G00940, OGLUM07G00960, OGLUM07G01050, OGLUM07G01090, OGLUM07G01110, OGLUM07G01120, OGLUM07G01200, OGLUM07G01290,
OGLUM07G01320, OGLUM07G01330, OGLUM07G01340, OGLUM07G01360, OGLUM07G01370, OGLUM07G01380, OGLUM07G01410, OGLUM07G01440, OGLUM07G01450, OGLUM07G01460, OGLUM07G01470, OGLUM07G01500, OGLUM07G01510, OGLUM07G01530, OGLUM07G01540, OGLUM07G01570, OGLUM07G01620, OGLUM07G01640, OGLUM07G01660, OGLUM07G01680, OGLUM07G01690, OGLUM07G01710, OGLUM07G01730, OGLUM07G01770, OGLUM07G01810,
OGLUM07G01900, OGLUM07G01920, OGLUM07G02030, OGLUM07G02100, OGLUM07G02140, OGLUM07G02150, OGLUM07G02170, OGLUM07G02210, OGLUM07G02230, OGLUM07G02250, OGLUM07G02270, OGLUM07G02280, OGLUM07G02320, OGLUM07G02380, OGLUM07G02400, OGLUM07G02420, OGLUM07G02430, OGLUM07G02440, OGLUM07G02450, OGLUM07G02470, OGLUM07G02490, OGLUM07G02530, OGLUM07G02550, OGLUM07G02560, OGLUM07G02580,
OGLUM07G02620, OGLUM07G02630, OGLUM07G02640, OGLUM07G02650, OGLUM07G02660, OGLUM07G02680, OGLUM07G02690, OGLUM07G02710, OGLUM07G02740, OGLUM07G02750, OGLUM07G02760, OGLUM07G02770, OGLUM07G02780, OGLUM07G02790, OGLUM07G02800, OGLUM07G02810, OGLUM07G02820, OGLUM07G02830, OGLUM07G02850, OGLUM07G02860, OGLUM07G02880, OGLUM07G02970, OGLUM07G02980, OGLUM07G02990, OGLUM07G03000,
OGLUM07G03030, OGLUM07G03050, OGLUM07G03060, OGLUM07G03070, OGLUM07G03080, OGLUM07G03090, OGLUM07G03120, OGLUM07G03130, OGLUM07G03140, OGLUM07G03160, OGLUM07G03170, OGLUM07G03200, OGLUM07G03210, OGLUM07G03230, OGLUM07G03240, OGLUM07G03250, OGLUM07G03260, OGLUM07G03280, OGLUM07G03310, OGLUM07G03350, OGLUM07G03360, OGLUM07G03370, OGLUM07G03380, OGLUM07G03390, OGLUM07G03400,
OGLUM07G03460, OGLUM07G03470, OGLUM07G03500, OGLUM07G03540, OGLUM07G03550, OGLUM07G03570, OGLUM07G03600, OGLUM07G03620, OGLUM07G03630, OGLUM07G03640, OGLUM07G03690, OGLUM07G03700, OGLUM07G03720, OGLUM07G03730, OGLUM07G03760, OGLUM07G03770, OGLUM07G03830, OGLUM07G03890, OGLUM07G03930, OGLUM07G03960, OGLUM07G03980, OGLUM07G04000, OGLUM07G04030, OGLUM07G04080, OGLUM07G04090,
OGLUM07G04100, OGLUM07G04120, OGLUM07G04130, OGLUM07G04150, OGLUM07G04200, OGLUM07G04240, OGLUM07G04250, OGLUM07G04260, OGLUM07G04290, OGLUM07G04300, OGLUM07G04350, OGLUM07G04360, OGLUM07G04390, OGLUM07G04400, OGLUM07G04420, OGLUM07G04430, OGLUM07G04480, OGLUM07G04510, OGLUM07G04520, OGLUM07G04530, OGLUM07G04550, OGLUM07G04570, OGLUM07G04590, OGLUM07G04620, OGLUM07G04630,
OGLUM07G04660, OGLUM07G04670, OGLUM07G04750, OGLUM07G04760, OGLUM07G04770, OGLUM07G04830, OGLUM07G04840, OGLUM07G04870, OGLUM07G04880, OGLUM07G04900, OGLUM07G04910, OGLUM07G04920, OGLUM07G04930, OGLUM07G04950, OGLUM07G04970, OGLUM07G04980, OGLUM07G05040, OGLUM07G05060, OGLUM07G05070, OGLUM07G05080, OGLUM07G05110, OGLUM07G05120, OGLUM07G05210, OGLUM07G05220, OGLUM07G05230,
OGLUM07G05240, OGLUM07G05260, OGLUM07G05320, OGLUM07G05350, OGLUM07G05380, OGLUM07G05410, OGLUM07G05440, OGLUM07G05470, OGLUM07G05490, OGLUM07G05510, OGLUM07G05520, OGLUM07G05530, OGLUM07G05570, OGLUM07G05580, OGLUM07G05590, OGLUM07G05600, OGLUM07G05620, OGLUM07G05640, OGLUM07G05660, OGLUM07G05670, OGLUM07G05680, OGLUM07G05720, OGLUM07G05750, OGLUM07G05770, OGLUM07G05790,
OGLUM07G05800, OGLUM07G05810, OGLUM07G05820, OGLUM07G05840, OGLUM07G05850, OGLUM07G05860, OGLUM07G05900, OGLUM07G05920, OGLUM07G05940, OGLUM07G05960, OGLUM07G06030, OGLUM07G06040, OGLUM07G06060, OGLUM07G06080, OGLUM07G06090, OGLUM07G06100, OGLUM07G06130, OGLUM07G06150, OGLUM07G06170, OGLUM07G06220, OGLUM07G06230, OGLUM07G06240, OGLUM07G06260, OGLUM07G06270, OGLUM07G06280,
OGLUM07G06310, OGLUM07G06320, OGLUM07G06330, OGLUM07G06350, OGLUM07G06360, OGLUM07G06370, OGLUM07G06380, OGLUM07G06390, OGLUM07G06430, OGLUM07G06440, OGLUM07G06460, OGLUM07G06480, OGLUM07G06520, OGLUM07G06540, OGLUM07G06560, OGLUM07G06570, OGLUM07G06590, OGLUM07G06620, OGLUM07G06630, OGLUM07G06650, OGLUM07G06670, OGLUM07G06700, OGLUM07G06740, OGLUM07G06830, OGLUM07G06840,
OGLUM07G06850, OGLUM07G06880, OGLUM07G06970, OGLUM07G06980, OGLUM07G07010, OGLUM07G07020, OGLUM07G07040, OGLUM07G07090, OGLUM07G07120, OGLUM07G07130, OGLUM07G07140, OGLUM07G07150, OGLUM07G07170, OGLUM07G07220, OGLUM07G07260, OGLUM07G07270, OGLUM07G07280, OGLUM07G07290, OGLUM07G07300, OGLUM07G07310, OGLUM07G07340, OGLUM07G07410, OGLUM07G07500, OGLUM07G07510, OGLUM07G07530,
OGLUM07G07540, OGLUM07G07560, OGLUM07G07570, OGLUM07G07580, OGLUM07G07590, OGLUM07G07610, OGLUM07G07630, OGLUM07G07640, OGLUM07G07660, OGLUM07G07670, OGLUM07G07690, OGLUM07G07700, OGLUM07G07730, OGLUM07G07740, OGLUM07G07750, OGLUM07G07760, OGLUM07G07770, OGLUM07G07790, OGLUM07G07800, OGLUM07G07810, OGLUM07G07840, OGLUM07G07850, OGLUM07G07860, OGLUM07G07900, OGLUM07G07930,
OGLUM07G07970, OGLUM07G07980, OGLUM07G08010, OGLUM07G08030, OGLUM07G08040, OGLUM07G08070, OGLUM07G08100, OGLUM07G08110, OGLUM07G08130, OGLUM07G08280, OGLUM07G08300, OGLUM07G08310, OGLUM07G08330, OGLUM07G08400, OGLUM07G08410, OGLUM07G08430, OGLUM07G08440, OGLUM07G08470, OGLUM07G08480, OGLUM07G08500, OGLUM07G08510, OGLUM07G08640, OGLUM07G08660, OGLUM07G08720, OGLUM07G08730,
OGLUM07G08760, OGLUM07G08790, OGLUM07G08920, OGLUM07G08930, OGLUM07G08950, OGLUM07G09030, OGLUM07G09040, OGLUM07G09080, OGLUM07G09090, OGLUM07G09140, OGLUM07G09160, OGLUM07G09170, OGLUM07G09180, OGLUM07G09200, OGLUM07G09210, OGLUM07G09250, OGLUM07G09350, OGLUM07G09380, OGLUM07G09400, OGLUM07G09440, OGLUM07G09470, OGLUM07G09500, OGLUM07G09560, OGLUM07G09590, OGLUM07G09650,
OGLUM07G09750, OGLUM07G09780, OGLUM07G09800, OGLUM07G09810, OGLUM07G09820, OGLUM07G09830, OGLUM07G09860, OGLUM07G09870, OGLUM07G09920, OGLUM07G09950, OGLUM07G09970, OGLUM07G10050, OGLUM07G10080, OGLUM07G10110, OGLUM07G10120, OGLUM07G10140, OGLUM07G10160, OGLUM07G10230, OGLUM07G10250, OGLUM07G10260, OGLUM07G10270, OGLUM07G10290, OGLUM07G10310, OGLUM07G10320, OGLUM07G10330,
OGLUM07G10340, OGLUM07G10350, OGLUM07G10360, OGLUM07G10370, OGLUM07G10390, OGLUM07G10410, OGLUM07G10430, OGLUM07G10470, OGLUM07G10510, OGLUM07G10580, OGLUM07G10620, OGLUM07G10630, OGLUM07G10650, OGLUM07G10660, OGLUM07G10670, OGLUM07G10710, OGLUM07G10720, OGLUM07G10750, OGLUM07G10800, OGLUM07G10830, OGLUM07G10850, OGLUM07G10860, OGLUM07G10870, OGLUM07G10880, OGLUM07G10900,
OGLUM07G10930, OGLUM07G10990, OGLUM07G11010, OGLUM07G11020, OGLUM07G11180, OGLUM07G11340, OGLUM07G11410, OGLUM07G11420, OGLUM07G11450, OGLUM07G11470, OGLUM07G11500, OGLUM07G11510, OGLUM07G11540, OGLUM07G11550, OGLUM07G11590, OGLUM07G11610, OGLUM07G11640, OGLUM07G11650, OGLUM07G11660, OGLUM07G11690, OGLUM07G11720, OGLUM07G11740, OGLUM07G11750, OGLUM07G11770, OGLUM07G11790,
OGLUM07G11840, OGLUM07G11860, OGLUM07G11890, OGLUM07G11940, OGLUM07G11990, OGLUM07G12010, OGLUM07G12020, OGLUM07G12040, OGLUM07G12060, OGLUM07G12160, OGLUM07G12190, OGLUM07G12210, OGLUM07G12250, OGLUM07G12290, OGLUM07G12320, OGLUM07G12380, OGLUM07G12410, OGLUM07G12420, OGLUM07G12460, OGLUM07G12490, OGLUM07G12520, OGLUM07G12530, OGLUM07G12540, OGLUM07G12550, OGLUM07G12580,
OGLUM07G12730, OGLUM07G12740, OGLUM07G12760, OGLUM07G12850, OGLUM07G12860, OGLUM07G12890, OGLUM07G12900, OGLUM07G12910, OGLUM07G12920, OGLUM07G12930, OGLUM07G12950, OGLUM07G12970, OGLUM07G13000, OGLUM07G13050, OGLUM07G13130, OGLUM07G13140, OGLUM07G13150, OGLUM07G13170, OGLUM07G13190, OGLUM07G13200, OGLUM07G13210, OGLUM07G13220, OGLUM07G13230, OGLUM07G13250, OGLUM07G13280,
OGLUM07G13340, OGLUM07G13360, OGLUM07G13420, OGLUM07G13450, OGLUM07G13530, OGLUM07G13570, OGLUM07G13580, OGLUM07G13590, OGLUM07G13600, OGLUM07G13620, OGLUM07G13630, OGLUM07G13660, OGLUM07G13670, OGLUM07G13690, OGLUM07G13710, OGLUM07G13720, OGLUM07G13730, OGLUM07G13750, OGLUM07G13760, OGLUM07G13770, OGLUM07G13800, OGLUM07G13810, OGLUM07G13820, OGLUM07G13840, OGLUM07G13860,
OGLUM07G13870, OGLUM07G13890, OGLUM07G13910, OGLUM07G14050, OGLUM07G14060, OGLUM07G14080, OGLUM07G14090, OGLUM07G14130, OGLUM07G14180, OGLUM07G14220, OGLUM07G14240, OGLUM07G14250, OGLUM07G14290, OGLUM07G14320, OGLUM07G14330, OGLUM07G14340, OGLUM07G14370, OGLUM07G14380, OGLUM07G14390, OGLUM07G14430, OGLUM07G14440, OGLUM07G14470, OGLUM07G14520, OGLUM07G14660, OGLUM07G14670,
OGLUM07G14710, OGLUM07G14740, OGLUM07G14760, OGLUM07G14830, OGLUM07G14860, OGLUM07G14950, OGLUM07G14970, OGLUM07G14980, OGLUM07G15020, OGLUM07G15070, OGLUM07G15190, OGLUM07G15220, OGLUM07G15240, OGLUM07G15250, OGLUM07G15300, OGLUM07G15330, OGLUM07G15340, OGLUM07G15360, OGLUM07G15370, OGLUM07G15380, OGLUM07G15390, OGLUM07G15420, OGLUM07G15440, OGLUM07G15460, OGLUM07G15490,
OGLUM07G15550, OGLUM07G15580, OGLUM07G15590, OGLUM07G15600, OGLUM07G15630, OGLUM07G15640, OGLUM07G15680, OGLUM07G15690, OGLUM07G15700, OGLUM07G15710, OGLUM07G15740, OGLUM07G15780, OGLUM07G15810, OGLUM07G15820, OGLUM07G15830, OGLUM07G15840, OGLUM07G15920, OGLUM07G15940, OGLUM07G15960, OGLUM07G15970, OGLUM07G15990, OGLUM07G16010, OGLUM07G16020, OGLUM07G16060, OGLUM07G16080,
OGLUM07G16130, OGLUM07G16140, OGLUM07G16150, OGLUM07G16260, OGLUM07G16270, OGLUM07G16330, OGLUM07G16340, OGLUM07G16380, OGLUM07G16390, OGLUM07G16420, OGLUM07G16440, OGLUM07G16500, OGLUM07G16560, OGLUM07G16570, OGLUM07G16630, OGLUM07G16650, OGLUM07G16690, OGLUM07G16730, OGLUM07G16860, OGLUM07G16870, OGLUM07G16890, OGLUM07G16900, OGLUM07G16930, OGLUM07G16940, OGLUM07G16980,
OGLUM07G16990, OGLUM07G17030, OGLUM07G17150, OGLUM07G17190, OGLUM07G17270, OGLUM07G17360, OGLUM07G17380, OGLUM07G17410, OGLUM07G17460, OGLUM07G17490, OGLUM07G17520, OGLUM07G17540, OGLUM07G17550, OGLUM07G17580, OGLUM07G17640, OGLUM07G17670, OGLUM07G17680, OGLUM07G17690, OGLUM07G17730, OGLUM07G17740, OGLUM07G17770, OGLUM07G17810, OGLUM07G17830, OGLUM07G17850, OGLUM07G17860,
OGLUM07G17870, OGLUM07G17890, OGLUM07G17910, OGLUM07G17920, OGLUM07G17970, OGLUM07G17980, OGLUM07G17990, OGLUM07G18010, OGLUM07G18030, OGLUM07G18040, OGLUM07G18090, OGLUM07G18110, OGLUM07G18130, OGLUM07G18150, OGLUM07G18220, OGLUM07G18230, OGLUM07G18240, OGLUM07G18270, OGLUM07G18290, OGLUM07G18340, OGLUM07G18350, OGLUM07G18370, OGLUM07G18390, OGLUM07G18420, OGLUM07G18430,
OGLUM07G18470, OGLUM07G18480, OGLUM07G18500, OGLUM07G18540, OGLUM07G18630, OGLUM07G18680, OGLUM07G18700, OGLUM07G18710, OGLUM07G18730, OGLUM07G18750, OGLUM07G18800, OGLUM07G18820, OGLUM07G18840, OGLUM07G18850, OGLUM07G18860, OGLUM07G18890, OGLUM07G18910, OGLUM07G18920, OGLUM07G18930, OGLUM07G18950, OGLUM07G18960, OGLUM07G18980, OGLUM07G18990, OGLUM07G19000, OGLUM07G19060,
OGLUM07G19080, OGLUM07G19090, OGLUM07G19110, OGLUM07G19140, OGLUM07G19200, OGLUM07G19210, OGLUM07G19230, OGLUM07G19260, OGLUM07G19330, OGLUM07G19350, OGLUM07G19370, OGLUM07G19400, OGLUM07G19410, OGLUM07G19470, OGLUM07G19490, OGLUM07G19500, OGLUM07G19560, OGLUM07G19580, OGLUM07G19590, OGLUM07G19600, OGLUM07G19730, OGLUM07G19740, OGLUM07G19750, OGLUM07G19760, OGLUM07G19850,
OGLUM07G19880, OGLUM07G19980, OGLUM07G20040, OGLUM07G20090, OGLUM07G20120, OGLUM07G20130, OGLUM07G20140, OGLUM07G20180, OGLUM07G20190, OGLUM07G20200, OGLUM07G20220, OGLUM07G20230, OGLUM07G20250, OGLUM07G20300, OGLUM07G20340, OGLUM07G20350, OGLUM07G20370, OGLUM07G20400, OGLUM07G20420, OGLUM07G20440, OGLUM07G20450, OGLUM07G20480, OGLUM07G20520, OGLUM07G20580, OGLUM07G20600,
OGLUM07G20630, OGLUM07G20650, OGLUM07G20660, OGLUM07G20690, OGLUM07G20710, OGLUM07G20730, OGLUM07G20770, OGLUM07G20780, OGLUM07G20800, OGLUM07G20810, OGLUM07G20870, OGLUM07G20890, OGLUM07G20900, OGLUM07G20910, OGLUM07G20960, OGLUM07G20970, OGLUM07G20990, OGLUM07G21040, OGLUM07G21080, OGLUM07G21090, OGLUM07G21100, OGLUM07G21120, OGLUM07G21140, OGLUM07G21150, OGLUM07G21160,
OGLUM07G21170, OGLUM07G21180, OGLUM07G21190, OGLUM07G21220, OGLUM07G21230, OGLUM07G21250, OGLUM07G21260, OGLUM07G21270, OGLUM07G21310, OGLUM07G21360, OGLUM07G21380, OGLUM07G21400, OGLUM07G21450, OGLUM07G21460, OGLUM07G21470, OGLUM07G21480, OGLUM07G21490, OGLUM07G21520, OGLUM07G21530, OGLUM07G21540, OGLUM07G21560, OGLUM07G21580, OGLUM07G21660, OGLUM07G21690, OGLUM07G21720,
OGLUM07G21740, OGLUM07G21750, OGLUM07G21760, OGLUM07G21790, OGLUM07G21820, OGLUM07G21830, OGLUM07G21840, OGLUM07G21850, OGLUM07G21860, OGLUM07G22010, OGLUM07G22040, OGLUM07G22060, OGLUM07G22080, OGLUM07G22120, OGLUM07G22130, OGLUM07G22160, OGLUM07G22180, OGLUM07G22190, OGLUM07G22200, OGLUM07G22220, OGLUM07G22230, OGLUM07G22240, OGLUM07G22270, OGLUM07G22300, OGLUM07G22330,
OGLUM07G22340, OGLUM07G22350, OGLUM07G22380, OGLUM07G22410, OGLUM07G22450, OGLUM07G22480, OGLUM07G22500, OGLUM07G22510, OGLUM07G22610, OGLUM07G22630, OGLUM07G22640, OGLUM07G22650, OGLUM07G22660, OGLUM07G22690, OGLUM07G22740, OGLUM07G22750, OGLUM07G22780, OGLUM07G22810, OGLUM07G22830, OGLUM07G22840, OGLUM07G22850, OGLUM07G22860, OGLUM07G22870, OGLUM07G22890, OGLUM07G22910,
OGLUM07G22920, OGLUM07G22930, OGLUM07G22940, OGLUM07G23000, OGLUM07G23010, OGLUM07G23060, OGLUM07G23070, OGLUM07G23090, OGLUM07G23100, OGLUM07G23110, OGLUM07G23190, OGLUM07G23230, OGLUM07G23250, OGLUM07G23260, OGLUM07G23270, OGLUM07G23280, OGLUM07G23320, OGLUM07G23330, OGLUM07G23350, OGLUM07G23360, OGLUM07G23370, OGLUM07G23390, OGLUM07G23430, OGLUM07G23480, OGLUM07G23520,
OGLUM07G23540, OGLUM07G23550, OGLUM07G23610, OGLUM07G23620, OGLUM07G23630, OGLUM07G23650, OGLUM07G23680, OGLUM07G23710, OGLUM07G23740, OGLUM07G23780, OGLUM07G23800, OGLUM07G23810, OGLUM07G23820, OGLUM07G23840, OGLUM07G23870, OGLUM07G23880, OGLUM07G23900, OGLUM07G23910, OGLUM07G23950, OGLUM07G23960, OGLUM07G23970, OGLUM07G23980, OGLUM07G24020, OGLUM07G24050, OGLUM07G24060,
OGLUM07G24090, OGLUM07G24110, OGLUM07G24130, OGLUM07G24140, OGLUM07G24170, OGLUM07G24180, OGLUM07G24190, OGLUM07G24200, OGLUM07G24210, OGLUM07G24240, OGLUM07G24310, OGLUM07G24330, OGLUM07G24340, OGLUM07G24370, OGLUM07G24380, OGLUM07G24400, OGLUM07G24420, OGLUM07G24450, OGLUM07G24470, OGLUM07G24480, OGLUM07G24490, OGLUM07G24510, OGLUM07G24530, OGLUM07G24560, OGLUM07G24570,
OGLUM07G24580, OGLUM07G24590, OGLUM07G24600, OGLUM07G24740, OGLUM07G24770, OGLUM07G24780, OGLUM07G24820, OGLUM07G24840, OGLUM07G24850, OGLUM07G24870, OGLUM07G24930, OGLUM07G24980, OGLUM07G25000, OGLUM07G25010, OGLUM07G25020, OGLUM07G25040, OGLUM07G25050, OGLUM07G25060, OGLUM07G25070, OGLUM07G25080, OGLUM07G25090, OGLUM07G25120, OGLUM07G25160, OGLUM07G25190, OGLUM07G25200,
OGLUM07G25210, OGLUM07G25220, OGLUM07G25240, OGLUM07G25270, OGLUM07G25280, OGLUM07G25290, OGLUM07G25300, OGLUM07G25310, OGLUM07G25340, OGLUM07G25350, OGLUM07G25360, OGLUM07G25400, OGLUM07G25420, OGLUM07G25460, OGLUM07G25480, OGLUM07G25580, OGLUM07G25590, OGLUM07G25620, OGLUM07G25650, OGLUM07G25670, OGLUM07G25730, OGLUM07G25790, OGLUM07G25850, OGLUM07G25870, OGLUM07G25910,
OGLUM07G25920, OGLUM07G25950, OGLUM07G25960, OGLUM07G25970, OGLUM07G26010, OGLUM07G26070, OGLUM07G26080, OGLUM07G26110, OGLUM07G26120, OGLUM07G26140, OGLUM07G26160, OGLUM07G26170, OGLUM07G26210, OGLUM07G26300, OGLUM07G26310, OGLUM07G26340, OGLUM07G26350, OGLUM07G26390, OGLUM07G26410, OGLUM07G26430, OGLUM07G26440, OGLUM07G26450, OGLUM07G26460, OGLUM07G26500, OGLUM07G26510,
OGLUM07G26530, OGLUM07G26550, OGLUM07G26610, OGLUM07G26710, OGLUM07G26730, OGLUM07G26740, OGLUM07G26810, OGLUM07G26820, OGLUM07G26860, OGLUM07G26890, OGLUM07G26900, OGLUM07G26920, OGLUM07G26970, OGLUM07G26980, OGLUM07G26990, OGLUM07G27060, OGLUM07G27120, OGLUM07G27190, OGLUM07G27210, OGLUM07G27220, OGLUM07G27240, OGLUM07G27250, OGLUM07G27270, OGLUM07G27280, OGLUM07G27300,
OGLUM07G27340, OGLUM07G27350, OGLUM07G27410, OGLUM08G00040, OGLUM08G00080, OGLUM08G00110, OGLUM08G00120, OGLUM08G00130, OGLUM08G00140, OGLUM08G00210, OGLUM08G00250, OGLUM08G00270, OGLUM08G00280, OGLUM08G00290, OGLUM08G00320, OGLUM08G00330, OGLUM08G00360, OGLUM08G00390, OGLUM08G00400, OGLUM08G00440, OGLUM08G00520, OGLUM08G00530, OGLUM08G00570, OGLUM08G00590, OGLUM08G00600,
OGLUM08G00620, OGLUM08G00710, OGLUM08G00780, OGLUM08G00790, OGLUM08G00800, OGLUM08G00810, OGLUM08G00820, OGLUM08G00830, OGLUM08G00840, OGLUM08G00850, OGLUM08G00920, OGLUM08G00930, OGLUM08G00950, OGLUM08G00960, OGLUM08G00970, OGLUM08G01000, OGLUM08G01010, OGLUM08G01040, OGLUM08G01060, OGLUM08G01080, OGLUM08G01090, OGLUM08G01100, OGLUM08G01150, OGLUM08G01210, OGLUM08G01220,
OGLUM08G01240, OGLUM08G01260, OGLUM08G01290, OGLUM08G01330, OGLUM08G01340, OGLUM08G01360, OGLUM08G01370, OGLUM08G01380, OGLUM08G01390, OGLUM08G01400, OGLUM08G01450, OGLUM08G01470, OGLUM08G01520, OGLUM08G01530, OGLUM08G01570, OGLUM08G01590, OGLUM08G01600, OGLUM08G01610, OGLUM08G01620, OGLUM08G01650, OGLUM08G01680, OGLUM08G01790, OGLUM08G01810, OGLUM08G01820, OGLUM08G01830,
OGLUM08G01870, OGLUM08G01880, OGLUM08G01920, OGLUM08G01930, OGLUM08G01940, OGLUM08G01970, OGLUM08G02010, OGLUM08G02030, OGLUM08G02060, OGLUM08G02070, OGLUM08G02090, OGLUM08G02130, OGLUM08G02160, OGLUM08G02190, OGLUM08G02210, OGLUM08G02220, OGLUM08G02230, OGLUM08G02240, OGLUM08G02250, OGLUM08G02260, OGLUM08G02290, OGLUM08G02310, OGLUM08G02320, OGLUM08G02340, OGLUM08G02380,
OGLUM08G02390, OGLUM08G02420, OGLUM08G02470, OGLUM08G02480, OGLUM08G02580, OGLUM08G02610, OGLUM08G02640, OGLUM08G02670, OGLUM08G02720, OGLUM08G02730, OGLUM08G02740, OGLUM08G02750, OGLUM08G02760, OGLUM08G02770, OGLUM08G02790, OGLUM08G02810, OGLUM08G02850, OGLUM08G02860, OGLUM08G02890, OGLUM08G02900, OGLUM08G02970, OGLUM08G03010, OGLUM08G03040, OGLUM08G03050, OGLUM08G03090,
OGLUM08G03100, OGLUM08G03140, OGLUM08G03150, OGLUM08G03170, OGLUM08G03180, OGLUM08G03210, OGLUM08G03220, OGLUM08G03250, OGLUM08G03260, OGLUM08G03270, OGLUM08G03290, OGLUM08G03330, OGLUM08G03350, OGLUM08G03370, OGLUM08G03380, OGLUM08G03410, OGLUM08G03440, OGLUM08G03450, OGLUM08G03480, OGLUM08G03500, OGLUM08G03510, OGLUM08G03530, OGLUM08G03540, OGLUM08G03560, OGLUM08G03570,
OGLUM08G03590, OGLUM08G03600, OGLUM08G03610, OGLUM08G03630, OGLUM08G03640, OGLUM08G03650, OGLUM08G03670, OGLUM08G03680, OGLUM08G03710, OGLUM08G03720, OGLUM08G03730, OGLUM08G03760, OGLUM08G03770, OGLUM08G03850, OGLUM08G03890, OGLUM08G03900, OGLUM08G03910, OGLUM08G03920, OGLUM08G03930, OGLUM08G03950, OGLUM08G03980, OGLUM08G03990, OGLUM08G04000, OGLUM08G04040, OGLUM08G04060,
OGLUM08G04110, OGLUM08G04120, OGLUM08G04150, OGLUM08G04160, OGLUM08G04170, OGLUM08G04180, OGLUM08G04220, OGLUM08G04230, OGLUM08G04290, OGLUM08G04360, OGLUM08G04380, OGLUM08G04400, OGLUM08G04410, OGLUM08G04480, OGLUM08G04500, OGLUM08G04550, OGLUM08G04580, OGLUM08G04590, OGLUM08G04600, OGLUM08G04610, OGLUM08G04620, OGLUM08G04660, OGLUM08G04690, OGLUM08G04700, OGLUM08G04710,
OGLUM08G04730, OGLUM08G04760, OGLUM08G04800, OGLUM08G04840, OGLUM08G04850, OGLUM08G04860, OGLUM08G04870, OGLUM08G04890, OGLUM08G04900, OGLUM08G04920, OGLUM08G04960, OGLUM08G04990, OGLUM08G05010, OGLUM08G05020, OGLUM08G05030, OGLUM08G05080, OGLUM08G05100, OGLUM08G05150, OGLUM08G05190, OGLUM08G05200, OGLUM08G05220, OGLUM08G05240, OGLUM08G05250, OGLUM08G05260, OGLUM08G05280,
OGLUM08G05350, OGLUM08G05370, OGLUM08G05380, OGLUM08G05470, OGLUM08G05480, OGLUM08G05520, OGLUM08G05540, OGLUM08G05560, OGLUM08G05570, OGLUM08G05660, OGLUM08G05680, OGLUM08G05690, OGLUM08G05740, OGLUM08G05750, OGLUM08G05760, OGLUM08G05790, OGLUM08G05850, OGLUM08G05890, OGLUM08G05900, OGLUM08G05920, OGLUM08G05940, OGLUM08G05980, OGLUM08G06010, OGLUM08G06020, OGLUM08G06060,
OGLUM08G06100, OGLUM08G06130, OGLUM08G06150, OGLUM08G06170, OGLUM08G06290, OGLUM08G06310, OGLUM08G06360, OGLUM08G06400, OGLUM08G06470, OGLUM08G06530, OGLUM08G06550, OGLUM08G06580, OGLUM08G06600, OGLUM08G06610, OGLUM08G06660, OGLUM08G06670, OGLUM08G06720, OGLUM08G06760, OGLUM08G06970, OGLUM08G07010, OGLUM08G07020, OGLUM08G07060, OGLUM08G07070, OGLUM08G07100, OGLUM08G07130
